# Coenzyme metabolism > thiamine pyrophosphate biosynthesis

Organism: Brassica napus
Source: MapMan bin assignment (PLAZA 5.0)

Coenzyme metabolism > thiamine pyrophosphate biosynthesis > hydroxymethylpyrimidine diphosphate biosynthesis (5):
- A05p15770
- A08p10090
- A09p41800
- C04p21210
- C05p22080

Coenzyme metabolism > thiamine pyrophosphate biosynthesis > thiazole biosynthesis (8):
A03p14430, A10p12010, A02p10050, A07p08240, C07p12780, C02p16700, C09p45180, C03p16800

Coenzyme metabolism > thiamine pyrophosphate biosynthesis > thiamine diphosphokinase (4):
- A08p37550
- A10p01550
- C05p01550
- C08p00300

Identifier: 7.2
Parent bin: Coenzyme metabolism
Child terms with annotated genes: Coenzyme metabolism > thiamine pyrophosphate biosynthesis > hydroxymethylpyrimidine diphosphate biosynthesis (5); Coenzyme metabolism > thiamine pyrophosphate biosynthesis > thiazole biosynthesis (8); Coenzyme metabolism > thiamine pyrophosphate biosynthesis > thiamine diphosphokinase (4)
